Path2Models BMID000000140992: Purine metabolism
Organism: Haliangium ochraceum (strain DSM 14365 / JCM 11303 / SMP-2)
93 reactions and 121 genes.
The model assigns no subsystems; reactions are grouped by the KEGG pathway of their KEGG reaction, so a group may be only a fragment of its pathway. Arrows are two-way because the pipeline did not curate directions.

- pyruvate + ATP <=> H(+) + ADP + phosphoenolpyruvate in the intracellular. ATP:pyruvate 2-O-phosphotransferase (EC 2.7.1.40), encoded by Hoch_4428 or Hoch_5149 or Hoch_3241 or MetaCyc_GI43_4461_MONOMER.
- H(+) + pyruvate + GTP <=> H(+) + GDP(2-) + phosphoenolpyruvate in the intracellular. GTP:pyruvate 2-O-phosphotransferase (EC 2.7.1.40), encoded by Hoch_4428 or Hoch_5149.
- thioredoxin + GDP(2-) <=> thioredoxin disulfide + H2O + dGDP in the intracellular. 2'-Deoxyguanosine 5'-diphosphate:oxidized-thioredoxin 2'-oxidoreductase (EC 1.17.4.1), encoded by Hoch_5520.
- dGDP + ADP <=> ATP + dGMP(2-) in the intracellular. ATP:dGMP phosphotransferase (EC 2.7.4.12, 2.7.4.8), encoded by Hoch_5842.
- H2O + dGMP(2-) <=> 2'-deoxyguanosine + phosphate in the intracellular. 2'-Deoxyguanosine 5'-monophosphate phosphohydrolase (EC 3.1.3.2, 3.1.3.31, 3.1.3.5, 3.1.3.6, 3.6.1.11), encoded by Hoch_3740.
- guanine + 2-deoxy-alpha-D-ribose 1-phosphate(2-) <=> 2'-deoxyguanosine + phosphate in the intracellular. Deoxyguanosine:orthophosphate ribosyltransferase (EC 2.4.2.1, 2.4.2.4), encoded by Hoch_6092.
- H(+) + dGMP(2-) + ADP <=> ATP + 2'-deoxyguanosine in the intracellular. ATP:deoxyguanosine 5'-phosphotransferase (EC 2.7.1.113, 2.7.1.74), encoded by Hoch_3740.
- H2O + dGTP(3-) <=> H(+) + diphosphate(3-) + dGMP(2-) in the intracellular. 2'-Deoxyguanosine 5'-triphosphate diphosphohydrolase (EC 3.5.4.25, 3.6.1.-, 3.6.1.19, 3.6.1.23, 3.6.1.55, 3.6.1.56), encoded by Hoch_0568.
- H2O + L-glutamine zwitterion + 5-phosphoribosyl diphosphate <=> diphosphate(3-) + 5-phosphonato-D-ribosylaminium(1-) + L-glutamate in the intracellular. 5-phosphoribosylamine:diphosphate phospho-alpha-D-ribosyltransferase (glutamate-amidating) (EC 2.4.2.14), encoded by Hoch_5556 or MetaCyc_GI43_5601_MONOMER.
- H2O + 5'-xanthylate(2-) + ATP + L-glutamine zwitterion <=> 2 H(+) + diphosphate(3-) + GMP(3-) + AMP + L-glutamate in the intracellular. Xanthosine-5'-phosphate:L-glutamine amido-ligase (AMP-forming) (EC 6.3.4.1, 6.3.5.2), encoded by Hoch_3458 or Hoch_3785 or MetaCyc_GI43_3477_MONOMER or MetaCyc_GI43_3600_MONOMER.
- H2O + ATP + L-glutamine zwitterion + N(2)-formyl-N(1)-(5-phospho-D-ribosyl)glycinamide(2-) <=> H(+) + 2-(Formamido)-N1-(5-prime-phosphoribosyl)acetamidine + ADP + L-glutamate + phosphate in the intracellular. 5'-Phosphoribosylformylglycinamide:L-glutamine amido-ligase (ADP-forming) (EC 6.3.5.3), encoded by Hoch_3840 or Hoch_3841 or Hoch_3842 or MetaCyc_GI43_3865_MONOMER or MetaCyc_GI43_3863_MONOMER or MetaCyc_GI43_3864_MONOMER.
- H(+) + ATP + 2-(Formamido)-N1-(5-prime-phosphoribosyl)acetamidine <=> H(+) + 5-amino-1-(5-phosphonato-D-ribosyl)imidazol-3-ium + ADP + phosphate in the intracellular. 2-(Formamido)-N1-(5-phosphoribosyl)acetamidine cyclo-ligase (ADP-forming) (EC 6.3.3.1), encoded by Hoch_3759 or MetaCyc_GI43_3782_MONOMER.
- 2 H(+) + 5-amino-1-(5-phosphonato-D-ribosyl)imidazole-4-carboxylate <=> CO(2) + 5-amino-1-(5-phosphonato-D-ribosyl)imidazol-3-ium in the intracellular. 1-(5-phospho-D-ribosyl)-5-amino-4-imidazolecarboxylate carboxy-lyase (EC 4.1.1.21), encoded by MetaCyc_GI43_4956_MONOMER.
- 2 H(+) + 5-carboxylatoamino-1-(5-O-phosphonato-D-ribosyl)imidazole(3-) + ADP + phosphate <=> ATP + 5-amino-1-(5-phosphonato-D-ribosyl)imidazol-3-ium + bicarbonate in the intracellular. 5-amino-1-(5-phospho-D-ribosyl)imidazole:carbon-dioxide ligase (ADP-forming) (EC 6.3.4.18), no gene assigned.
- 2 H(+) + urea + H2O <=> CO(2) + 2 NH4(+) in the intracellular. Urea amidohydrolase (EC 3.5.1.5), encoded by Hoch_1704 or Hoch_1705 or Hoch_1706 or MetaCyc_GI43_1716_MONOMER or MetaCyc_GI43_1717_MONOMER or MetaCyc_GI43_1718_MONOMER.
- 2 H(+) + carbamoyl phosphate(2-) + ADP <=> CO(2) + NH4(+) + ATP in the intracellular. ATP:carbamate phosphotransferase (EC 2.7.2.2), no gene assigned.
- H(+) + H2O + 2'-deoxyadenosine <=> NH4(+) + 2'-deoxyinosine in the intracellular. Deoxyadenosine aminohydrolase (EC 3.5.4.17, 3.5.4.4), encoded by Hoch_0048 or Hoch_0385 or MetaCyc_GI43_48_MONOMER or MetaCyc_GI43_395_MONOMER.
- hypoxanthine + 2-deoxy-alpha-D-ribose 1-phosphate(2-) <=> phosphate + 2'-deoxyinosine in the intracellular. Deoxyinosine:orthophosphate ribosyltransferase (EC 2.4.2.1, 2.4.2.4), encoded by Hoch_6092.
- H(+) + H2O + adenosine <=> NH4(+) + inosine in the intracellular. Adenosine aminohydrolase (EC 3.5.4.4), encoded by Hoch_0048 or Hoch_0385 or MetaCyc_GI43_48_MONOMER or MetaCyc_GI43_395_MONOMER.
- inosine + phosphate <=> IMP(2-) + H2O in the intracellular. Inosine 5'-monophosphate phosphohydrolase (EC 3.1.3.1, 3.1.3.31, 3.1.3.5), encoded by Hoch_3740.
- H(+) + IMP(2-) + L-aspartate(1-) + GTP <=> 2 H(+) + GDP(2-) + N(6)-(1,2-dicarboxylatoethyl)-AMP(4-) + phosphate in the intracellular. IMP:L-aspartate ligase (GDP-forming) (EC 6.3.4.4), encoded by Hoch_0610 or Hoch_4469 or MetaCyc_GI43_622_MONOMER or MetaCyc_GI43_4503_MONOMER.
- AMP + fumarate(2-) <=> N(6)-(1,2-dicarboxylatoethyl)-AMP(4-) in the intracellular. N6-(1,2-dicarboxyethyl)AMP AMP-lyase (fumarate-forming) (EC 4.3.2.2), encoded by Hoch_3844 or MetaCyc_GI43_3867_MONOMER.
- H(+) + GMP(3-) + ATP <=> GDP(2-) + ADP in the intracellular. ATP:GMP phosphotransferase (EC 2.7.4.8), encoded by Hoch_5842 or MetaCyc_GI43_5887_MONOMER.
- A 3'-phosphopolynucleotide + phosphate <=> GDP(2-) + A 3'-phosphopolynucleotide in the intracellular. polyribonucleotide:phosphate guanylyltransferase (EC 2.7.7.8), encoded by Hoch_3847.
- A 3'-phosphopolynucleotide + phosphate <=> A 3'-phosphopolynucleotide + ADP in the intracellular. polyribonucleotide:phosphate adenylyltransferase (EC 2.7.7.8), encoded by Hoch_3847.
- ATP + A 3'-phosphopolynucleotide <=> diphosphate(3-) + A 3'-phosphopolynucleotide in the intracellular. ATP:polynucleotide adenylyltransferase (EC 2.7.7.19, 2.7.7.48, 2.7.7.6), encoded by Hoch_3979 or Hoch_4015 or Hoch_4016 or Hoch_5436.
- A 3'-phosphopolynucleotide + GTP <=> diphosphate(3-) + A 3'-phosphopolynucleotide in the intracellular. GTP:RNA guanylyltransferase (DNA-directed) (EC 2.7.7.48, 2.7.7.6), encoded by Hoch_3979 or Hoch_4015 or Hoch_4016 or Hoch_5436.
- ATP <=> diphosphate(3-) + 3',5'-cyclic AMP(1-) in the intracellular. ATP diphosphate-lyase (cyclizing; 3',5'-cyclic-AMP-forming) (EC 4.6.1.1), encoded by Hoch_1844 or Hoch_4571 or MetaCyc_GI43_1913_MONOMER or MetaCyc_GI43_3364_MONOMER or MetaCyc_GI43_4658_MONOMER.
- diphosphate(3-) + DNA <=> dATP + DNA in the intracellular. Deoxyadenosine 5'-triphosphate:DNA deoxynucleotidyltransferase (DNA-directed) (EC 2.7.7.7), encoded by Hoch_0002 or Hoch_0637 or Hoch_0966 or Hoch_1023 or Hoch_2328 or Hoch_4061 or Hoch_4612 or Hoch_6083 or Hoch_6483 or Hoch_6870.
- ATP + dADP <=> dATP + ADP in the intracellular. ATP:dADP phosphotransferase (EC 2.7.4.6), encoded by Hoch_5149 or Hoch_4428 or MetaCyc_GI43_5190_MONOMER.
- pyruvate + dATP <=> H(+) + dADP + phosphoenolpyruvate in the intracellular. dATP:pyruvate 2-O-phosphotransferase (EC 2.7.1.40), encoded by Hoch_4428 or Hoch_5149.
- thioredoxin + ADP <=> thioredoxin disulfide + H2O + dADP in the intracellular. 2'-Deoxyadenosine 5'-diphosphate:oxidized-thioredoxin 2'-oxidoreductase (EC 1.17.4.1), encoded by Hoch_5520 or MetaCyc_GI43_5563_MONOMER.
- dADP + ADP <=> ATP + dAMP in the intracellular. ATP:dAMP phosphotransferase (EC 2.7.4.11, 2.7.4.3), encoded by Hoch_6459.
- H2O + dAMP <=> 2'-deoxyadenosine + phosphate in the intracellular. 2'-Deoxyadenosine 5'-monophosphate phosphohydrolase (EC 3.1.3.5), encoded by Hoch_3740.
- adenine + 2-deoxy-alpha-D-ribose 1-phosphate(2-) <=> 2'-deoxyadenosine + phosphate in the intracellular. Deoxyadenosine:orthophosphate ribosyltransferase (EC 2.4.2.1, 2.4.2.4), encoded by Hoch_6092.
- H(+) + dAMP + ADP <=> ATP + 2'-deoxyadenosine in the intracellular. ATP:deoxyadenosine 5'-phosphotransferase (EC 2.7.1.74, 2.7.1.76), encoded by Hoch_3740.
- pyruvate + dGTP(3-) <=> H(+) + dGDP + phosphoenolpyruvate in the intracellular. dGTP:pyruvate 2-O-phosphotransferase (EC 2.7.1.40), encoded by Hoch_4428 or Hoch_5149.
- H(+) + ATP + dGDP <=> dGTP(3-) + ADP in the intracellular. ATP:dGDP phosphotransferase (EC 2.7.4.6), encoded by Hoch_5149 or Hoch_4428 or MetaCyc_GI43_5190_MONOMER.
- diphosphate(3-) + DNA <=> dGTP(3-) + DNA in the intracellular. Deoxyguanosine 5'-triphosphate:DNA deoxynucleotidyltransferase (DNA-directed) (EC 2.7.7.7), encoded by Hoch_0002 or Hoch_0637 or Hoch_0966 or Hoch_1023 or Hoch_2328 or Hoch_4061 or Hoch_4612 or Hoch_6083 or Hoch_6483 or Hoch_6870.
- adenine + 5-phosphoribosyl diphosphate <=> diphosphate(3-) + AMP in the intracellular. AMP:diphosphate phospho-D-ribosyltransferase (EC 2.4.2.7, 2.4.2.8), encoded by Hoch_3739 or MetaCyc_GI43_3760_MONOMER.
- 2 H(+) + diphosphate(3-) + GMP(3-) + AMP <=> NH4(+) + 5'-xanthylate(2-) + ATP in the intracellular. Xanthosine-5'-phosphate:ammonia ligase (AMP-forming) (EC 6.3.4.1, 6.3.5.2), encoded by Hoch_3458 or Hoch_3785 or MetaCyc_GI43_3477_MONOMER.
- H(+) + H2O + guanine <=> NH4(+) + 9H-xanthine in the intracellular. Guanine aminohydrolase (EC 3.5.4.3), encoded by Hoch_5972 or MetaCyc_GI43_6017_MONOMER.
- 9H-xanthine + alpha-D-ribose 1-phosphate(2-) <=> xanthosine + phosphate in the intracellular. Xanthosine:orthophosphate ribosyltransferase (EC 2.4.2.-, 2.4.2.1), encoded by Hoch_6092.
- H2O + 5'-xanthylate(2-) <=> xanthosine + phosphate in the intracellular. Xanthosine 5'-phosphate phosphohydrolase (EC 3.1.3.5), encoded by Hoch_3740.
- 9H-xanthine + 5-phosphoribosyl diphosphate <=> diphosphate(3-) + 5'-xanthylate(2-) in the intracellular. XMP:pyrophosphate phosphoribosyltransferase (EC 2.4.2.22, 2.4.2.8), encoded by Hoch_3435.
- hypoxanthine + 5-phosphoribosyl diphosphate <=> diphosphate(3-) + IMP(2-) in the intracellular. IMP:diphosphate phospho-D-ribosyltransferase (EC 2.4.2.8), encoded by Hoch_3435 or MetaCyc_GI43_3453_MONOMER.
- H(+) + NADH(2-) + 5'-xanthylate(2-) <=> IMP(2-) + H2O + NAD(+) in the intracellular. IMP:NAD+ oxidoreductase (EC 1.1.1.205), encoded by Hoch_4214 or MetaCyc_GI43_4247_MONOMER.
- H2O + ITP(3-) <=> H(+) + diphosphate(3-) + IMP(2-) in the intracellular. Inosine 5'-triphosphate pyrophosphohydrolase (EC 3.6.1.-, 3.6.1.19, 3.6.1.8), encoded by Hoch_2302 or Hoch_0568.
- IMP(2-) + H2O <=> 5-formamido-1-(5-phospho-D-ribosyl)imidazole-4-carboxamide(2-) in the intracellular. IMP 1,2-hydrolase (decyclizing) (EC 2.1.2.3, 3.5.4.10), encoded by Hoch_4917 or MetaCyc_GI43_4954_MONOMER.
- 10-formyltetrahydrofolate(2-) + 5-amino-1-(5-phospho-D-ribosyl)imidazole-4-carboxamide(2-) <=> 5-formamido-1-(5-phospho-D-ribosyl)imidazole-4-carboxamide(2-) + (6S)-5,6,7,8-tetrahydrofolate in the intracellular. 10-Formyltetrahydrofolate:5'-phosphoribosyl-5-amino-4-imidazolecarboxamide formyltransferase (EC 2.1.2.3), encoded by Hoch_4917 or Hoch_3760 or MetaCyc_GI43_4954_MONOMER.
- ATP + 5-amino-1-(5-phospho-D-ribosyl)imidazole-4-carboxamide(2-) + formate <=> 5-formamido-1-(5-phospho-D-ribosyl)imidazole-4-carboxamide(2-) + ADP + phosphate in the intracellular. 5-formaminoimidazole-4-carboxamide-1-beta-D-ribofuranosyl 5'-monophosphate synthetase (EC 6.3.4.-), encoded by Hoch_4917.
- H(+) + N(2)-formyl-N(1)-(5-phospho-D-ribosyl)glycinamide(2-) + (6S)-5,6,7,8-tetrahydrofolate <=> 10-formyltetrahydrofolate(2-) + N(1)-(5-phospho-D-ribosyl)glycinamide(1-) in the intracellular. 10-Formyltetrahydrofolate:5'-phosphoribosylglycinamide formyltransferase (EC 2.1.2.2), encoded by Hoch_3760 or Hoch_4917 or MetaCyc_GI43_3783_MONOMER.
- H(+) + N(1)-(5-phospho-D-ribosyl)glycinamide(1-) + ADP + phosphate <=> glycine + ATP + 5-phosphonato-D-ribosylaminium(1-) in the intracellular. 5-Phospho-D-ribosylamine:glycine ligase (ADP-forming) (EC 6.3.4.13), encoded by Hoch_4918 or MetaCyc_GI43_3109_MONOMER or MetaCyc_GI43_4955_MONOMER.
- hypoxanthine + D-ribose 5-phosphate <=> IMP(2-) + H2O in the intracellular. 5'-Inosinate phosphoribohydrolase (EC 3.2.2.12), encoded by Hoch_3435.
- guanine + 5-phosphoribosyl diphosphate <=> diphosphate(3-) + GMP(3-) in the intracellular. GMP:diphosphate 5-phospho-alpha-D-ribosyltransferase (EC 2.4.2.22, 2.4.2.7, 2.4.2.8), encoded by Hoch_3435 or Hoch_3739 or MetaCyc_GI43_3453_MONOMER.
- guanosine + phosphate <=> GMP(3-) + H2O in the intracellular. Guanosine 5'-monophosphate phosphohydrolase (EC 3.1.3.1, 3.1.3.2, 3.1.3.25, 3.1.3.31, 3.1.3.5, 3.1.3.6, 3.6.1.11), encoded by Hoch_3740.
- H2O + GTP <=> H(+) + diphosphate(3-) + GMP(3-) in the intracellular. GTP diphosphohydrolase (diphosphate-forming) (EC 3.5.4.25, 3.6.1.19, 3.6.1.55, 3.6.1.8, 3.6.1.9), encoded by Hoch_2302 or Hoch_0568.
- H(+) + ATP + sulfate <=> diphosphate(3-) + adenosine 5'-phosphosulfate in the intracellular. ATP:sulfate adenylyltransferase (EC 2.7.7.4), encoded by Hoch_6447 or Hoch_6448 or MetaCyc_GI43_6493_MONOMER.
- H(+) + 3'-phosphoadenosine-5'-phosphosulfate + ADP <=> adenosine 5'-phosphosulfate + ATP in the intracellular. ATP:adenylylsulfate 3'-phosphotransferase (EC 2.7.1.25), encoded by Hoch_3187 or Hoch_6447 or Hoch_4200 or Hoch_5057 or MetaCyc_GI43_3205_MONOMER.
- H(+) + diphosphate(3-) + 5'-xanthylate(2-) <=> XTP(3-) + H2O in the intracellular. XTP pyrophosphohydrolase (EC 3.6.1.-, 3.6.1.19), encoded by Hoch_0568.
- H2O + ATP <=> H(+) + diphosphate(3-) + AMP in the intracellular. ATP diphosphohydrolase (diphosphate-forming) (EC 3.6.1.8, 6.5.1.1, 6.5.1.3), encoded by Hoch_2302.
- dITP + H2O <=> H(+) + diphosphate(3-) + dIMP in the intracellular. 2'-Deoxyinosine-5'-triphosphate pyrophosphohydrolase (EC 3.6.1.-, 3.6.1.19), encoded by Hoch_0568.
- diphosphate(3-) + 3',5'-cyclic GMP(1-) <=> GTP in the intracellular. GTP diphosphate-lyase (cyclizing; 3',5'-cyclic-GMP-forming) (EC 4.6.1.1, 4.6.1.2), encoded by Hoch_1844 or Hoch_4571 or MetaCyc_GI43_1913_MONOMER or MetaCyc_GI43_3364_MONOMER or MetaCyc_GI43_4658_MONOMER.
- 5-phosphoribosyl diphosphate + 5-amino-4-imidazolecarboxyamide <=> diphosphate(3-) + 5-amino-1-(5-phospho-D-ribosyl)imidazole-4-carboxamide(2-) in the intracellular. 1-(5'-Phosphoribosyl)-5-amino-4-imidazolecarboxamide:pyrophosphate phosphoribosyltransferase (EC 2.4.2.7), encoded by Hoch_3739.
- (2S)-2-[5-amino-1-(5-O-phosphonato-beta-D-ribosyl)imidazole-4-carboxamido]succinate <=> 5-amino-1-(5-phospho-D-ribosyl)imidazole-4-carboxamide(2-) + fumarate(2-) in the intracellular. 1-(5'-Phosphoribosyl)-5-amino-4-(N-succinocarboxamide)-imidazole AMP-lyase (EC 4.3.2.2), encoded by Hoch_3844 or MetaCyc_GI43_3867_MONOMER.
- H(+) + guanosine 3',5'-bis(diphosphate) + H2O <=> diphosphate(3-) + GDP(2-) in the intracellular. guanosine-3',5'-bis(diphosphate) 3'-diphosphohydrolase (EC 3.1.7.2), encoded by MetaCyc_GI43_5886_MONOMER.
- H(+) + GTP + ADP <=> ATP + GDP(2-) in the intracellular. ATP:GDP phosphotransferase (EC 2.7.4.6, 2.7.4.8), encoded by Hoch_5149 or Hoch_4428 or MetaCyc_GI43_5190_MONOMER.
- H(+) + H2O + GTP <=> H(+) + GDP(2-) + phosphate in the intracellular. GTP phosphohydrolase (EC 3.6.1.15, 3.6.1.3, 3.6.1.5, 3.6.5.-, 3.6.5.1, 3.6.5.2, 3.6.5.3, 3.6.5.4, 3.6.5.5, 3.6.5.6, 3.6.5.n1), encoded by MetaCyc_GI43_3747_MONOMER or MetaCyc_GI43_5074_MONOMER or MetaCyc_GI43_5327_MONOMER.
- H2O + hypoxanthine + NAD(+) <=> H(+) + NADH(2-) + 9H-xanthine in the intracellular. hypoxanthine:NAD+ oxidoreductase (EC 1.1.1.204, 1.17.1.4), encoded by Hoch_4400 or Hoch_4401 or Hoch_4402.
- H(+) + NADH(2-) + 7,9-dihydro-1H-purine-2,6,8(3H)-trione <=> 9H-xanthine + H2O + NAD(+) in the intracellular. xanthine:NAD+ oxidoreductase (EC 1.1.1.204, 1.17.1.4), encoded by Hoch_4400 or Hoch_4401 or Hoch_4402.
- H2O + hypoxanthine + dioxygen <=> 9H-xanthine + hydrogen peroxide in the intracellular. Hypoxanthine:oxygen oxidoreductase (EC 1.17.1.4, 1.17.3.2, 1.2.3.11), encoded by Hoch_4400 or Hoch_4401 or Hoch_4402.
- hydrogen peroxide + 7,9-dihydro-1H-purine-2,6,8(3H)-trione <=> 9H-xanthine + H2O + dioxygen in the intracellular. Xanthine:oxygen oxidoreductase (EC 1.17.3.2), encoded by Hoch_4400 or Hoch_4401 or Hoch_4402.
- hypoxanthine + alpha-D-ribose 1-phosphate(2-) <=> inosine + phosphate in the intracellular. inosine:phosphate alpha-D-ribosyltransferase (EC 2.4.2.1, 2.4.2.15, 2.4.2.44), encoded by Hoch_6092.
- H(+) + AMP + 5-phosphoribosyl diphosphate <=> ATP + D-ribose 5-phosphate in the intracellular. ATP:D-ribose-5-phosphate diphosphotransferase (EC 2.7.6.1), encoded by Hoch_0330 or Hoch_4501 or MetaCyc_GI43_340_MONOMER or MetaCyc_GI43_4535_MONOMER.
- alpha-D-ribose 1-phosphate(2-) <=> D-ribose 5-phosphate in the intracellular. D-Ribose 1,5-phosphomutase (EC 5.4.2.2, 5.4.2.7), encoded by Hoch_6094 or Hoch_5049 or Hoch_6650 or MetaCyc_GI43_6139_MONOMER.
- H2O + ADP-D-ribose <=> 2 H(+) + AMP + D-ribose 5-phosphate in the intracellular. ADP-ribose ribophosphohydrolase (EC 3.6.1.-, 3.6.1.13, 3.6.1.21, 3.6.1.53), encoded by Hoch_3301.
- H(+) + (2S)-2-[5-amino-1-(5-O-phosphonato-beta-D-ribosyl)imidazole-4-carboxamido]succinate + ADP + phosphate <=> ATP + L-aspartate(1-) + 5-amino-1-(5-phosphonato-D-ribosyl)imidazole-4-carboxylate in the intracellular. 1-(5-Phosphoribosyl)-5-amino-4-carboxyimidazole:L-aspartate ligase (ADP-forming) (EC 6.3.2.6), encoded by Hoch_3843 or MetaCyc_GI43_3866_MONOMER.
- 5-amino-1-(5-phosphonato-D-ribosyl)imidazole-4-carboxylate <=> 5-carboxylatoamino-1-(5-O-phosphonato-D-ribosyl)imidazole(3-) in the intracellular. 5-carboxyamino-1-(5-phospho-D-ribosyl)imidazole carboxymutase (EC 5.4.99.18), encoded by Hoch_4919 or MetaCyc_GI43_4956_MONOMER.
- ATP + ADP <=> ATP + ADP in the intracellular. ATP:ADP phosphatransferase (EC 2.4.2.12, 2.7.4.6, 3.6.4.10), encoded by Hoch_5149 or Hoch_4428.
- AMP + ATP <=> 2 ADP in the intracellular. ATP:AMP phosphotransferase (EC 2.7.4.3), encoded by Hoch_6459 or MetaCyc_GI43_6507_MONOMER.
- H(+) + ATP + IDP <=> ITP(3-) + ADP in the intracellular. ATP:IDP phosphotransferase (EC 2.7.4.6), encoded by Hoch_5149.
- 2 H(+) + guanosine 3',5'-bis(diphosphate) + phosphate <=> H(+) + guanosine 3'-diphosphate 5'-triphosphate + H2O in the intracellular. guanosine 3'-diphosphate 5'-triphosphate 5'-phosphohydrolase (EC 3.6.1.11, 3.6.1.40), encoded by Hoch_0132 or Hoch_3517.
- H(+) + AMP + guanosine 3'-diphosphate 5'-triphosphate <=> ATP + GTP in the intracellular. ATP:GTP 3'-diphosphotransferase (EC 2.7.6.5), encoded by Hoch_5841 or MetaCyc_GI43_5886_MONOMER.
- 2 H(+) + 2 ADP <=> P(1),P(4)-bis(5'-adenosyl) tetraphosphate(4-) + H2O in the intracellular. P1,P4-bis(5'-adenosyl)-tetraphosphate nucleotidebisphosphohydrolase (EC 3.6.1.41), encoded by Hoch_6039 or MetaCyc_GI43_6084_MONOMER.
- H2O + 2',3'-cyclic GMP <=> H(+) + 3'-GMP in the intracellular. 2',3'-Cyclic GMP 3'-nucleotidohydrolase (EC 3.1.4.16), encoded by Hoch_1958.
- H2O + 2',3'-cyclic AMP <=> H(+) + 3'-AMP in the intracellular. 2',3'-Cyclic AMP 3'-nucleotidohydrolase (EC 3.1.4.16), encoded by Hoch_1958.
- H2O + ATP <=> H(+) + ADP + phosphate in the intracellular. ATP phosphohydrolase (EC 3.6.3.6), encoded by Hoch_2302 or MetaCyc_GI43_509_MONOMER or MetaCyc_GI43_1754_MONOMER or MetaCyc_GI43_2764_MONOMER or MetaCyc_GI43_3568_MONOMER or MetaCyc_GI43_4701_MONOMER or MetaCyc_GI43_5408_MONOMER or MetaCyc_GI43_6638_MONOMER.
- dIDP + ATP <=> dITP + ADP in the intracellular. ATP:dIDP phosphotransferase (EC 2.7.4.6), encoded by Hoch_5149.
- H(+) + AMP + ADP <=> adenosine + ATP in the intracellular. ATP:adenosine 5'-phosphotransferase (EC 2.7.1.20, 2.7.1.74), encoded by Hoch_3740.
- adenosine + phosphate <=> AMP + H2O in the intracellular. Adenosine 5'-monophosphate phosphohydrolase (EC 3.1.3.1, 3.1.3.2, 3.1.3.31, 3.1.3.5, 3.1.3.6, 3.6.1.11, 3.6.1.5, 3.6.1.9), encoded by Hoch_3740.
- adenosine + phosphate <=> adenine + alpha-D-ribose 1-phosphate(2-) in the intracellular. Adenosine:phosphate alpha-D-ribosyltransferase (EC 2.4.2.1, 2.4.2.28), encoded by Hoch_6092.
- H2O + adenosine <=> adenine + beta-D-ribose in the intracellular. Adenosine ribohydrolase (EC 3.2.2.1, 3.2.2.7, 3.2.2.8), encoded by Hoch_6092.
- guanine + alpha-D-ribose 1-phosphate(2-) <=> guanosine + phosphate in the intracellular. guanosine:phosphate alpha-D-ribosyltransferase (EC 2.4.2.1, 2.4.2.15), encoded by Hoch_6092 or MetaCyc_GI43_6137_MONOMER.

Genes: Hoch_4428, Hoch_5149, Hoch_3241, MetaCyc_GI43_4461_MONOMER, Hoch_0330, Hoch_4501, MetaCyc_GI43_340_MONOMER, MetaCyc_GI43_4535_MONOMER, Hoch_6094, Hoch_5049, Hoch_6650, MetaCyc_GI43_6139_MONOMER, Hoch_5520, Hoch_5556, MetaCyc_GI43_5601_MONOMER, Hoch_4918, MetaCyc_GI43_3109_MONOMER, MetaCyc_GI43_4955_MONOMER, Hoch_3760, Hoch_4917, MetaCyc_GI43_3783_MONOMER, Hoch_3759, MetaCyc_GI43_3782_MONOMER, MetaCyc_GI43_4954_MONOMER, Hoch_3844, MetaCyc_GI43_3867_MONOMER, Hoch_3843, MetaCyc_GI43_3866_MONOMER, Hoch_3847, Hoch_1844, Hoch_4571, MetaCyc_GI43_1913_MONOMER, MetaCyc_GI43_3364_MONOMER, MetaCyc_GI43_4658_MONOMER, Hoch_3979, Hoch_4015, Hoch_4016, Hoch_5436, Hoch_0002, Hoch_0637, Hoch_0966, Hoch_1023, Hoch_2328, Hoch_4061, Hoch_4612, Hoch_6083, Hoch_6483, Hoch_6870, MetaCyc_GI43_5190_MONOMER, MetaCyc_GI43_5563_MONOMER, Hoch_6459, MetaCyc_GI43_6507_MONOMER, Hoch_0610, Hoch_4469, MetaCyc_GI43_622_MONOMER, MetaCyc_GI43_4503_MONOMER, Hoch_3740, Hoch_3739, MetaCyc_GI43_3760_MONOMER, Hoch_0048, Hoch_0385, MetaCyc_GI43_48_MONOMER, MetaCyc_GI43_395_MONOMER, Hoch_6092, Hoch_4214, MetaCyc_GI43_4247_MONOMER, Hoch_3458, Hoch_3785, MetaCyc_GI43_3477_MONOMER, MetaCyc_GI43_3600_MONOMER, Hoch_3435, MetaCyc_GI43_3453_MONOMER, Hoch_5842, MetaCyc_GI43_5887_MONOMER, Hoch_5972, MetaCyc_GI43_6017_MONOMER, Hoch_1704, Hoch_1705, Hoch_1706, MetaCyc_GI43_1716_MONOMER, MetaCyc_GI43_1717_MONOMER, MetaCyc_GI43_1718_MONOMER, Hoch_0132, Hoch_3517, MetaCyc_GI43_6137_MONOMER, Hoch_5841, MetaCyc_GI43_5886_MONOMER, Hoch_6039, MetaCyc_GI43_6084_MONOMER, Hoch_6447, Hoch_6448, MetaCyc_GI43_6493_MONOMER, Hoch_3187, Hoch_4200, Hoch_5057, MetaCyc_GI43_3205_MONOMER, Hoch_4400, Hoch_4401, Hoch_4402, Hoch_3840, Hoch_3841, Hoch_3842, MetaCyc_GI43_3865_MONOMER, MetaCyc_GI43_3863_MONOMER, MetaCyc_GI43_3864_MONOMER, Hoch_2302, Hoch_0568, Hoch_1958, MetaCyc_GI43_509_MONOMER, MetaCyc_GI43_1754_MONOMER, MetaCyc_GI43_2764_MONOMER, MetaCyc_GI43_3568_MONOMER, MetaCyc_GI43_4701_MONOMER, MetaCyc_GI43_5408_MONOMER, MetaCyc_GI43_6638_MONOMER, Hoch_3301, Hoch_4919, MetaCyc_GI43_4956_MONOMER, MetaCyc_GI43_3747_MONOMER, MetaCyc_GI43_5074_MONOMER, MetaCyc_GI43_5327_MONOMER